Inositol phosphate metabolism - Parageobacillus thermoglucosidasius C56-YS93
KEGG pathway gth00562
Organism: Parageobacillus thermoglucosidasius C56-YS93 (Prokaryotes > Bacteria > Bacilli > Parageobacillus)
Derived from the reference map by orthology, which does not show that the pathway is active here.
Class: Metabolism > Carbohydrate metabolism

Reactions:
* 1D-myo-Inositol 3-phosphate => myo-Inositol. 1D-myo-Inositol 3-phosphate + H2O <=> myo-Inositol + Orthophosphate (R01187, EC 3.1.3.25). Catalysed by myo-inositol-1(or 4)-monophosphatase: Geoth_0639, Geoth_2849.
* Inositol 1-phosphate => myo-Inositol. Inositol 1-phosphate + H2O <=> myo-Inositol + Orthophosphate (R01185, EC 3.1.3.25). Catalysed by myo-inositol-1(or 4)-monophosphatase: Geoth_0639, Geoth_2849.
* 3-Oxopropanoate => Acetyl-CoA. 3-Oxopropanoate + CoA + NAD+ <=> Acetyl-CoA + CO2 + NADH + H+ (R00705, EC 1.2.1.18, 1.2.1.27). Catalysed by malonate-semialdehyde dehydrogenase (acetylating) / methylmalonate-semialdehyde dehydrogenase: Geoth_2327, Geoth_2506.
* 3-Oxopropanoate => Acetyl-CoA. 3-Oxopropanoate + CoA + NADP+ <=> Acetyl-CoA + CO2 + NADPH + H+ (R00706, EC 1.2.1.18). Catalysed by malonate-semialdehyde dehydrogenase (acetylating) / methylmalonate-semialdehyde dehydrogenase: Geoth_2327, Geoth_2506.
* Glycerone phosphate => D-Glyceraldehyde 3-phosphate. D-Glyceraldehyde 3-phosphate <=> Glycerone phosphate (R01015, EC 5.3.1.1). Catalysed by triosephosphate isomerase (TIM): Geoth_0444.
* myo-Inositol 4-phosphate => myo-Inositol. myo-Inositol 4-phosphate + H2O <=> myo-Inositol + Orthophosphate (R01186, EC 3.1.3.25). Catalysed by myo-inositol-1(or 4)-monophosphatase: Geoth_0639, Geoth_2849.
* scyllo-Inositol <=> 2,4,6/3,5-Pentahydroxycyclohexanone. scyllo-Inositol + NADP+ <=> 2,4,6/3,5-Pentahydroxycyclohexanone + NADPH + H+ (R09954, EC 1.1.1.-). Catalysed by scyllo-inositol 2-dehydrogenase (NADP+): Geoth_0236.

Compounds on the reference map, across all species:
Acetyl-CoA; D-Glucose 6-phosphate; Glycerone phosphate; D-Glyceraldehyde 3-phosphate; myo-Inositol; D-Glucuronate; 3-Oxopropanoate; D-Tagaturonate; 1,2-Diacyl-sn-glycerol; 2,4,6/3,5-Pentahydroxycyclohexanone; Inositol 1-phosphate; 1-Phosphatidyl-D-myo-inositol; Phytic acid; 1D-myo-Inositol 1,4-bisphosphate; 1D-myo-Inositol 1,3,4-trisphosphate; D-myo-Inositol 1,4,5-trisphosphate; 1D-myo-Inositol 1,3,4,5-tetrakisphosphate; 1-Phosphatidyl-1D-myo-inositol 4-phosphate; 1D-myo-Inositol 1,3,4,5,6-pentakisphosphate; myo-Inositol 4-phosphate; D-Bornesitol; L-Bornesitol; 1D-myo-Inositol 3-phosphate; D-myo-Inositol 1,3-bisphosphate; D-myo-Inositol 3,4-bisphosphate; 3D-3,5/4-Trihydroxycyclohexane-1,2-dione; 1D-myo-Inositol 1,3,4,6-tetrakisphosphate; 1D-myo-Inositol 3,4,5,6-tetrakisphosphate; 1-Phosphatidyl-1D-myo-inositol 3-phosphate; D-myo-Inositol 1,2,4,5,6-pentakisphosphate; Inositol 1,2,3,5,6-pentakisphosphate; 1-Phosphatidyl-D-myo-inositol 4,5-bisphosphate; Phosphatidylinositol-3,4,5-trisphosphate; scyllo-Inositol; 2-Deoxy-5-keto-D-gluconic acid; 2-Deoxy-5-keto-D-gluconic acid 6-phosphate; 1-Phosphatidyl-1D-myo-inositol 3,4-bisphosphate; 1D-myo-Inositol 1,4,5,6-tetrakisphosphate; 1-Phosphatidyl-1D-myo-inositol 3,5-bisphosphate; 1-Phosphatidyl-1D-myo-inositol 5-phosphate; 5-Deoxy-D-glucuronate; CDP-1L-myo-inositol; Bis(1L-myo-inositol)-3,1'-phosphate 1-phosphate; 1D-chiro-Inositol; 1-Keto-D-chiro-inositol; 3-Dehydro-scyllo-inosose; 5-Dehydro-L-gluconate

Related pathways:
* Glycolysis / Gluconeogenesis; Citrate cycle (TCA cycle); Pentose and glucuronate interconversions; Glycerophospholipid metabolism
